MapMan bin: Protein homeostasis > ubiquitin-proteasome system > membrane-associated protein degradation > ER-associated protein degradation (ERAD) > substrate extraction > substrate-to-CDC48 bridging factor (PUX1)
Species: Gossypium hirsutum
Database: MapMan bin assignment (PLAZA 5.0)
Identifier: 19.2.4.2.2.1
Parent bin: Protein homeostasis > ubiquitin-proteasome system > membrane-associated protein degradation > ER-associated protein degradation (ERAD) > substrate extraction

Genes assigned to this bin (4):
Gohir.A05G341700, Gohir.A10G160500, Gohir.D04G079800, Gohir.D10G085100
